A KEGG organism pathway
Organism: Lentibacter algarum (Prokaryotes > Bacteria > Alphaproteobacteria > Lentibacter)
The steps and any description are KEGG's general ones. This genome's genes are matched to them by orthology.

Reactions
- Maleic acid <=> Fumarate (R01087, EC 5.2.1.1). Catalysed by maleate isomerase: LentiSH36_01799.
- Nicotinate D-ribonucleotide <=> Deamino-NAD+. ATP + Nicotinate D-ribonucleotide <=> Diphosphate + Deamino-NAD+ (R03005, EC 2.7.7.18). Catalysed by nicotinate-nucleotide adenylyltransferase: LentiSH36_01841.
- Deamino-NAD+ => NAD+. ATP + Deamino-NAD+ + Ammonia <=> AMP + Diphosphate + NAD+ (R00189, EC 6.3.1.5). Catalysed by NAD+ synthase: nadE (LentiSH36_01861).
- Succinate semialdehyde => Succinate. Succinate semialdehyde + NAD+ + H2O <=> Succinate + NADH + H+ (R00713, EC 1.2.1.16). Catalysed by succinate-semialdehyde dehydrogenase / glutarate-semialdehyde dehydrogenase: gabD4_2 (LentiSH36_02478).
- Succinate semialdehyde => Succinate. Succinate semialdehyde + NADP+ + H2O <=> Succinate + NADPH + H+ (R00714, EC 1.2.1.16, 1.2.1.79). Catalysed by succinate-semialdehyde dehydrogenase / glutarate-semialdehyde dehydrogenase: gabD4_2.
- Nicotinate D-ribonucleotide <=> Nicotinate. Nicotinate D-ribonucleotide + Diphosphate + ADP + Orthophosphate <=> Nicotinate + 5-Phospho-alpha-D-ribose 1-diphosphate + ATP + H2O + H+ (R01724, EC 6.3.4.21). Catalysed by nicotinate phosphoribosyltransferase: pncB (LentiSH36_00104).
- Nicotinate D-ribonucleotide => Nicotinate D-ribonucleoside. Nicotinate D-ribonucleotide + H2O <=> Nicotinate D-ribonucleoside + Orthophosphate (R03346, EC 3.1.3.5). Catalysed by 5'/3'-nucleotidase: surE (LentiSH36_01481).
- Nicotinate D-ribonucleoside <=> Nicotinate. Nicotinate D-ribonucleoside + Orthophosphate <=> Nicotinate + alpha-D-Ribose 1-phosphate + H+ (R02295, EC 2.4.2.1). Catalysed by purine-nucleoside phosphorylase: deoD (LentiSH36_00621).
- Deamino-NAD+ => Nicotinate D-ribonucleotide. Deamino-NAD+ + H2O <=> AMP + Nicotinate D-ribonucleotide (R03004, EC 3.6.1.22, 3.6.1.9). Catalysed by NAD+ diphosphatase: LentiSH36_02367; nucleoside triphosphate diphosphatase: mazG (LentiSH36_01631).
- Nicotinamide => Nicotinate. Nicotinamide + H2O <=> Nicotinate + Ammonia (R01268, EC 3.5.1.19). Catalysed by nicotinamidase/pyrazinamidase: pncA (LentiSH36_00106).
- NAD+ => Nicotinamide D-ribonucleotide. NAD+ + H2O <=> AMP + Nicotinamide D-ribonucleotide (R00103, EC 3.6.1.22, 3.6.1.9). Catalysed by NAD+ diphosphatase: LentiSH36_02367; nucleoside triphosphate diphosphatase: mazG.
- Nicotinamide D-ribonucleotide <=> NAD+. ATP + Nicotinamide D-ribonucleotide <=> Diphosphate + NAD+ (R00137, EC 2.7.7.18). Catalysed by nicotinate-nucleotide adenylyltransferase: LentiSH36_01841.
- NAD+ => NADP+. ATP + NAD+ <=> ADP + NADP+ (R00104, EC 2.7.1.23). Catalysed by NAD+ kinase: LentiSH36_02211.
- NAD+ <=> NADP+. NADPH + NAD+ <=> NADP+ + NADH (R00112, EC 1.6.1.1). Catalysed by NAD(P) transhydrogenase: LentiSH36_02467.
- NAD+ => Nicotinamide. NAD+ + Histone N6-acetyl-L-lysine + H2O <=> Nicotinamide + Histone-L-lysine + O-Acetyl-ADP-ribose + H+ (R10633, EC 2.3.1.286). Catalysed by NAD-dependent protein deacetylase/lipoamidase: cobB (LentiSH36_01938).
- NAD+ => Nicotinamide. NAD+ + Protein N6-acetyl-L-lysine + H2O <=> Nicotinamide + Protein lysine + O-Acetyl-ADP-ribose + H+ (R10634, EC 2.3.1.286). Catalysed by NAD-dependent protein deacetylase/lipoamidase: cobB.
- NAD+ <=> NADP+. NADPH + NAD+ + H+ <=> NADP+ + NADH + H+ (R13176, EC 7.1.1.1). Catalysed by proton-translocating NAD(P)+ transhydrogenase subunit alpha: pntA (LentiSH36_00938); proton-translocating NAD(P)+ transhydrogenase subunit beta: pntB (LentiSH36_00939).
- Nicotinamide D-ribonucleotide => Nicotinate D-ribonucleotide. Nicotinamide D-ribonucleotide + H2O <=> Nicotinate D-ribonucleotide + Ammonia (R02322, EC 3.5.1.42). Catalysed by nicotinamide-nucleotide amidase: LentiSH36_01195.
- Nicotinamide D-ribonucleotide => Nicotinamide-beta-riboside. Nicotinamide D-ribonucleotide + H2O <=> Nicotinamide-beta-riboside + Orthophosphate (R02323, EC 3.1.3.5). Catalysed by 5'/3'-nucleotidase: surE.
- Nicotinamide-beta-riboside <=> Nicotinamide. Nicotinamide-beta-riboside + Orthophosphate <=> Nicotinamide + alpha-D-Ribose 1-phosphate (R02294, EC 2.4.2.1). Catalysed by purine-nucleoside phosphorylase: deoD.

This pathway is Nicotinate and nicotinamide metabolism - Lentibacter algarum.
KEGG pathway lalg00760
Class: Metabolism > Metabolism of cofactors and vitamins
